Organism: Haloferax marinisediminis. Proteins placed by automatic annotation (unreviewed entries).

Sub-pathway: L-homocysteine from S-adenosyl-L-homocysteine
Step 1 of 1: adenosylhomocysteinase (EC 3.13.2.1). Genes: ahcY (GJR98_02675, A0A6G1YZD0)
  S-adenosyl-L-homocysteine + H2O = L-homocysteine + adenosine [RHEA:21708]

Pathway: L-homocysteine biosynthesis (amino-acid biosynthesis) in Haloferax marinisediminis.
